Organism: Sphingobium cloacae. Proteins placed by automatic annotation (unreviewed entries).

Sub-pathway: 5-aminolevulinate from glycine
Step 1 of 1: 5-aminolevulinate synthase (EC 2.3.1.37). Genes: SCLO_1009350 (A0A1E1F0E6)
  succinyl-CoA + glycine + H(+) = 5-aminolevulinate + CO2 + CoA [RHEA:12921]

Sub-pathway: coproporphyrinogen-III from 5-aminolevulinate
Step 1 of 4: porphobilinogen synthase (EC 4.2.1.24). Genes: SCLO_1013370 (A0A1E1F1I4)
  2 5-aminolevulinate = porphobilinogen + 2 H2O + H(+) [RHEA:24064]
Step 2 of 4: hydroxymethylbilane synthase (EC 2.5.1.61). Genes: SCLO_1021060 (A0A1E1F3P7)
  4 porphobilinogen + H2O = hydroxymethylbilane + 4 NH4(+) [RHEA:13185]
Step 4 of 4: uroporphyrinogen decarboxylase (EC 4.1.1.37). Genes: hemE (SCLO_1022080, A0A1E1F3Z9)
  uroporphyrinogen III + 4 H(+) = coproporphyrinogen III + 4 CO2 [RHEA:19865]

Sub-pathway: protoporphyrinogen-IX from coproporphyrinogen-III (AdoMet route)
Step 1 of 1: coproporphyrinogen dehydrogenase (EC 1.3.98.3). Genes: SCLO_1005540 (A0A1E1EZB5)
  coproporphyrinogen III + 2 S-adenosyl-L-methionine = protoporphyrinogen IX + 2 5'-deoxyadenosine + 2 L-methionine + 2 CO2 [RHEA:15425]

Sub-pathway: protoporphyrin-IX from protoporphyrinogen-IX
Step 1 of 1. Genes: SCLO_1022090 (A0A1E1F416)
  protoporphyrinogen IX + 3 A = protoporphyrin IX + 3 AH2 [RHEA:62000]

Pathway: protoporphyrin-IX biosynthesis (porphyrin-containing compound metabolism) in Sphingobium cloacae.
